IMP biosynthesis via salvage pathway in Mucilaginibacter auburnensis

Class: Purine metabolism. Proteins placed by automatic annotation (unreviewed entries).

Sub-pathway: IMP from hypoxanthine
Step 1 of 1: hypoxanthine phosphoribosyltransferase (EC 2.4.2.8). Genes: CLV57_0166 (A0A2H9VQY5)
  IMP + diphosphate = hypoxanthine + 5-phospho-alpha-D-ribose 1-diphosphate [RHEA:17973]
  GMP + diphosphate = guanine + 5-phospho-alpha-D-ribose 1-diphosphate [RHEA:25424]
